A KEGG organism pathway
Organism: Paracoccus fistulariae (Prokaryotes > Bacteria > Alphaproteobacteria > Paracoccus)
Projected from a reference pathway through KEGG orthologs, so not all of it need apply to this organism.
Only part of this genome's gene assignments is listed here.

[Reactions]
Digalactosylceramide => Galactosylceramide. Digalactosylceramide + H2O <=> Galactosylceramide + D-Galactose (R04019, EC 3.2.1.22). Catalysed by alpha-galactosidase: JHX87_16185.
alpha-D-Galactosyl-(1->4)-beta-D-galactosyl-(1->4)-beta-D-glucosyl-(1<->1)-ceramide => Lactosylceramide. alpha-D-Galactosyl-(1->4)-beta-D-galactosyl-(1->4)-beta-D-glucosyl-(1<->1)-ceramide + H2O <=> D-Galactose + Lactosylceramide (R03618, EC 3.2.1.22). Catalysed by alpha-galactosidase: JHX87_16185.

Name of this pathway: Sphingolipid metabolism - Paracoccus fistulariae
KEGG pathway pfis00600
Class: Metabolism > Lipid metabolism
